EMBL GEMs Paramesorhizobium deserti A 3 E: Carbohydrates and related molecules
Organism: Paramesorhizobium deserti A 3 E
11 reactions and 8 genes.
The model file names no subsystems; reactions are grouped by the subsystem or pathway that their identifiers have in BiGG, VMH, KEGG or MetaCyc, so a group may be only a fragment of its pathway.

- H2O + NAD+ + Propanal → 2 H+ + NADH + Propionate (n-C3:0) in the cytosol. Aldehyde dehydrogenase  propanal  NAD, encoded by WP_068883965.1.
- H2O + NAD+ + Aminoacetaldehyde → Glycine + H+ + NADH in the cytosol. Aldehyde dehydrogenase  aminoacetaldehyde  NAD, encoded by WP_068883965.1.
- H2O + NAD+ + Hexanal → 2 H+ + Hexanoate (n-C6:0) + NADH in the cytosol. Aldehyde dehydrogenase  hexanal  NAD (EC 1.2.1.3, 1.2.1.36, 1.2.1.48), encoded by WP_068883965.1.
- L-Arabinose + H+ + NADPH ⇌ NADP+ + L Arabinitol in the cytosol. Arabinose reductase (EC 1.1.1.2, 1.1.1.21), encoded by WP_068879887.1 or WP_068880424.1.
- H2O + Formamide → Formate + Ammonium in the cytosol. FORAMD (EC 3.5.1.49), encoded by WP_068880995.1.
- 2 Glyoxylate + H+ → CO2 + 2 Hydroxy 3 oxopropanoate in the cytosol. Glyoxalate carboligase (EC 4.1.1.47), encoded by WP_068884758.1.
- (R)-Glycerate + NAD+ ⇌ H+ + NADH + 2 Hydroxy 3 oxopropanoate in the cytosol. 2 hydroxy 3 oxopropionate reductase  NAD (EC 1.1.1, 1.1.1.60), encoded by WP_068882544.1.
- ATP + 2-Inosose → ADP + Dihydroxyacetone phosphate + 2 H+ + Malonate semialdehyde in the cytosol. Inositol catabolic reactions  lumped, no gene assigned.
- 3 H2O + Alpha L Arabinan → 3 L-Arabinose in the extracellular space. Alpha N arabinofuranosidase, encoded by WP_068885091.1.
- 2-Methylcitrate ⇌ Methylisocitrate in the cytosol. Methyl cis aconitase, no gene assigned.
- 2 H2O + Dextrin → 2 D-Glucose in the cytosol. Maltodextrin glucosidase  dextrin, encoded by WP_068884697.1.

Genes: WP_068883965.1, WP_068879887.1, WP_068880424.1, WP_068880995.1, WP_068884758.1, WP_068882544.1, WP_068885091.1, WP_068884697.1